N(7)-methylguanine-tRNA biosynthesis in Nakamurella flava

Class: tRNA modification. Proteins placed by automatic annotation (unreviewed entries).

Member: tRNA (guanine(46)-N(7))-methyltransferase (EC 2.1.1.33). Genes: trmB (FDO65_21745, A0A4U6Q5S6)
  guanosine(46) in tRNA + S-adenosyl-L-methionine = N(7)-methylguanosine(46) in tRNA + S-adenosyl-L-homocysteine [RHEA:42708]
